Organism: Beutenbergia cavernae DSM 12333, genome GCF_000023105.1 (Actinomycetota); 11 of 12 orthologous groups of one pathway present.

- ModA, ABC-type molybdate transport system, periplasmic component (COG0725): BCAV_RS06200 (WP_015881731.1, 268 aa)
- ModB, ABC-type molybdate transport system, permease component (COG4149): BCAV_RS06205 (WP_015881732.1, 286 aa)
- ModC, ABC-type molybdate transport system, ATPase component (COG4148): BCAV_RS06195 (WP_015881730.1, 133 aa)
- MoaA, GTP 3',8-cyclase MoaA (COG2896; EC 4.1.99.22): BCAV_RS08510 (WP_015882186.1, 360 aa)
- MoaC, Molybdenum cofactor biosynthesis enzyme MoaC (COG0315; EC 4.6.1.17): BCAV_RS08530 (WP_015882190.1, 359 aa)
- MoaE, Molybdopterin synthase catalytic subunit MoaE (COG0314; EC 2.8.1.12): BCAV_RS08525 (WP_015882189.1, 142 aa)
- MoaD, Molybdopterin synthase sulfur carrier subunit MoaD (COG1977; EC 2.8.1.12): BCAV_RS08515 (WP_043349178.1, 78 aa)
- MobA, Molybdopterin-guanine dinucleotide biosynthesis protein A (COG0746; EC 2.7.7.77): BCAV_RS14155 (WP_015883293.1, 206 aa)
- ThiF, Molybdopterin biosynthesis adenylyltransferase (COG0476; EC 2.7.7.80): BCAV_RS08535 (WP_015882191.1, 393 aa)
- MoeA, Molybdopterin Mo-transferase (COG0303; EC 2.10.1.1): BCAV_RS04550 (WP_012725946.1, 404 aa), BCAV_RS06190 (WP_050761816.1, 408 aa)
- MoaB, Molybdopterin adenylyltransferase MoaB/MogA (COG0521; EC 2.7.7.75): BCAV_RS08530 (WP_015882190.1, 359 aa)
Not found in this genome: MobB (COG1763)

Pathway or system: Molybdopterin biosynthesis.
